D-Amino acid metabolism - Deinococcus peraridilitoris
KEGG pathway dpd00470
Organism: Deinococcus peraridilitoris (Prokaryotes > Bacteria > Deinococcota > Deinococcus)
The steps and any description are KEGG's general ones. This genome's genes are matched to them by orthology.
Only part of this genome's gene assignments is listed here.
Class: Metabolism > Metabolism of other amino acids

## Reactions
- L-Aspartate <=> D-Aspartate (R00491, EC 5.1.1.13). Catalysed by aspartate racemase: Deipe_3497.
- D-Glutamine => D-Glutamate. D-Glutamine + H2O <=> D-Glutamate + Ammonia (R01579, EC 3.5.1.2). Catalysed by phosphoribosylformylglycinamidine synthase subunit PurQ / glutaminase: Deipe_0714.
- meso-2,6-Diaminoheptanedioate => L-Lysine. meso-2,6-Diaminoheptanedioate <=> L-Lysine + CO2 (R00451, EC 4.1.1.20). Catalysed by diaminopimelate decarboxylase: Deipe_2835.
